A KEGG organism pathway
Organism: Actinomyces gaoshouyii (Prokaryotes > Bacteria > Actinomycetota > Actinomyces)
Projected from a reference pathway through KEGG orthologs, so not all of it need apply to this organism.

## Reaction sequence 1 (genes listed for only part of it)
1) CO2 + D-Ribulose 1,5-bisphosphate => 3-Phospho-D-glycerate. Reaction R00024. No gene is listed for this step.
2) 3-Phospho-D-glycerate => 3-Phospho-D-glyceroyl phosphate. ATP + 3-Phospho-D-glycerate <=> ADP + 3-Phospho-D-glyceroyl phosphate (R01512, EC 2.7.2.3). Catalysed by phosphoglycerate kinase: B6G06_04705.
3) 3-Phospho-D-glyceroyl phosphate => D-Glyceraldehyde 3-phosphate. D-Glyceraldehyde 3-phosphate + Orthophosphate + NAD+ <=> 3-Phospho-D-glyceroyl phosphate + NADH + H+ (R01061, EC 1.2.1.12). Catalysed by glyceraldehyde 3-phosphate dehydrogenase (phosphorylating): B6G06_04710.
4) D-Glyceraldehyde 3-phosphate <=> Glycerone phosphate (R01015, EC 5.3.1.1). Catalysed by triosephosphate isomerase (TIM): B6G06_04700.
5) D-Glyceraldehyde 3-phosphate + Glycerone phosphate => D-Fructose 1,6-bisphosphate. D-Fructose 1,6-bisphosphate <=> Glycerone phosphate + D-Glyceraldehyde 3-phosphate (R01068, EC 4.1.2.13). Catalysed by fructose-bisphosphate aldolase, class II: B6G06_08460.
6) D-Fructose 1,6-bisphosphate => D-Fructose 6-phosphate. Reaction R00762. No gene is listed for this step.
7) D-Fructose 6-phosphate + D-Glyceraldehyde 3-phosphate <=> D-Erythrose 4-phosphate + D-Xylulose 5-phosphate (R01067, EC 2.2.1.1). Catalysed by transketolase: B6G06_01690.
8) D-Erythrose 4-phosphate + Glycerone phosphate => Sedoheptulose 1,7-bisphosphate. Sedoheptulose 1,7-bisphosphate <=> Glycerone phosphate + D-Erythrose 4-phosphate (R01829, EC 4.1.2.13). Catalysed by fructose-bisphosphate aldolase, class II: B6G06_08460.
9) From the product of step 7: D-Erythrose 4-phosphate + D-Fructose 6-phosphate => Sedoheptulose 7-phosphate + D-Glyceraldehyde 3-phosphate. Sedoheptulose 7-phosphate + D-Glyceraldehyde 3-phosphate <=> D-Erythrose 4-phosphate + D-Fructose 6-phosphate (R08575, EC 2.2.1.2). Catalysed by transaldolase: B6G06_06860.
10) From the product of step 8: Sedoheptulose 1,7-bisphosphate => Sedoheptulose 7-phosphate. Reaction R01845. No gene is listed for this step.
11) Sedoheptulose 7-phosphate + D-Glyceraldehyde 3-phosphate <=> D-Ribose 5-phosphate + D-Xylulose 5-phosphate (R01641, EC 2.2.1.1). Catalysed by transketolase: B6G06_01690.
12) D-Ribose 5-phosphate <=> D-Ribulose 5-phosphate (R01056, EC 5.3.1.6). Catalysed by ribose 5-phosphate isomerase B: B6G06_01695, B6G06_02240.
13) From the product of step 11: D-Xylulose 5-phosphate => D-Ribulose 5-phosphate. D-Ribulose 5-phosphate <=> D-Xylulose 5-phosphate (R01529, EC 5.1.3.1). Catalysed by ribulose-phosphate 3-epimerase: B6G06_04385.
14) D-Ribulose 5-phosphate => D-Ribulose 1,5-bisphosphate. Reaction R01523. No gene is listed for this step.

## Further reactions
  Oxaloacetate => (S)-Malate. (S)-Malate + NAD+ <=> Oxaloacetate + NADH + H+ (R00342, EC 1.1.1.37). Catalysed by malate dehydrogenase: B6G06_06330.
  Pyruvate => Phosphoenolpyruvate. ATP + Pyruvate + Orthophosphate <=> AMP + Phosphoenolpyruvate + Diphosphate (R00206, EC 2.7.9.1). Catalysed by pyruvate, orthophosphate dikinase: B6G06_08115.

This pathway is Carbon fixation in photosynthetic organisms - Actinomyces gaoshouyii.
KEGG pathway actp00710
Class: Metabolism > Energy metabolism
